Protein lipoylation via endogenous pathway in Colletotrichum higginsianum IMI 349063

Class: Protein modification. Proteins placed by automatic annotation (unreviewed entries).

Sub-pathway: protein N(6)-(lipoyl)lysine from octanoyl-[acyl-carrier-protein]
Step 1 of 2: lipoyl(octanoyl) transferase (EC 2.3.1.181). Genes: CH63R_06976 (A0A1B7Y823)
  octanoyl-[ACP] + L-lysyl-[protein] = N(6)-octanoyl-L-lysyl-[protein] + holo-[ACP] + H(+) [RHEA:17665]
Step 2 of 2: lipoyl synthase (EC 2.8.1.8). Genes: CH63R_07031 (A0A1B7Y8A8)
  [[Fe-S] cluster scaffold protein carrying a second [4Fe-4S](2+) cluster] + N(6)-octanoyl-L-lysyl-[protein] + 2 oxidized [2Fe-2S]-[ferredoxin] + 2 S-adenosyl-L-methionine + 4 H(+) = [[Fe-S] cluster scaffold protein] + N(6)-[(R)-dihydrolipoyl]-L-lysyl-[protein] + 4 Fe(3+) + 2 hydrogen sulfide + 2 5'-deoxyadenosine + 2 L-methionine + 2 reduced [2Fe-2S]-[ferredoxin] [RHEA:16585]
